# Photosynthesis > CAM/C4 photosynthesis > NAD-dependent malate dehydrogenase

Organism: Selaginella moellendorffii
Source: MapMan bin assignment (PLAZA 5.0)

Genes assigned to this bin (1):
- SMO329G0018

Identifier: 1.4.2
Parent bin: Photosynthesis > CAM/C4 photosynthesis
